S-adenosyl-L-methionine biosynthesis in Muricoccus nepalensis

Class: Amino-acid biosynthesis. Proteins placed by automatic annotation (unreviewed entries).

Sub-pathway: S-adenosyl-L-methionine from L-methionine
Step 1 of 1: methionine adenosyltransferase (EC 2.5.1.6). Genes: metK (EAH89_28310, A0A502EZW7)
  L-methionine + ATP + H2O = S-adenosyl-L-methionine + phosphate + diphosphate [RHEA:21080]
